Pectin degradation in Moritella yayanosii

Class: Glycan metabolism. Proteins placed by automatic annotation (unreviewed entries).

Sub-pathway: 2-dehydro-3-deoxy-D-gluconate from pectin
Step 4 of 5: 5-dehydro-4-deoxy-D-glucuronate isomerase (EC 5.3.1.17). Genes: kduI (MORIYA_3543, A0A330LUL1)
  5-dehydro-4-deoxy-D-glucuronate = 3-deoxy-D-glycero-2,5-hexodiulosonate [RHEA:23896]
